Chromatin organisation > post-translational histone modification > histone deacetylation > HD1 histone deacetylase family > class-I histone deacetylase activities
Sequoiadendron giganteum, MapMan bin assignment (PLAZA 5.0)

Identifier: 12.3.2.1.1
Parent bin: Chromatin organisation > post-translational histone modification > histone deacetylation > HD1 histone deacetylase family
Child terms with annotated genes: Chromatin organisation > post-translational histone modification > histone deacetylation > HD1 histone deacetylase family > class-I histone deacetylase activities > HDA9-PWR deacetylation complex (4); Chromatin organisation > post-translational histone modification > histone deacetylation > HD1 histone deacetylase family > class-I histone deacetylase activities > SNL-HDA19 histone deacetylase complex (8); Chromatin organisation > post-translational histone modification > histone deacetylation > HD1 histone deacetylase family > class-I histone deacetylase activities > histone deacetylase (HDA8) (6)

Chromatin organisation > post-translational histone modification > histone deacetylation > HD1 histone deacetylase family > class-I histone deacetylase activities > HDA9-PWR deacetylation complex (4):
SEGI_14984, SEGI_08891, SEGI_04363, SEGI_14396

Chromatin organisation > post-translational histone modification > histone deacetylation > HD1 histone deacetylase family > class-I histone deacetylase activities > SNL-HDA19 histone deacetylase complex (8):
SEGI_01522, SEGI_08248, SEGI_11083, SEGI_11329, SEGI_13294, SEGI_23012, SEGI_28415, SEGI_41171

Chromatin organisation > post-translational histone modification > histone deacetylation > HD1 histone deacetylase family > class-I histone deacetylase activities > histone deacetylase (HDA8) (6):
SEGI_08248, SEGI_11967, SEGI_00457, SEGI_23883, SEGI_09415, SEGI_08891
